UDP-alpha-D-glucuronate biosynthesis in Flavobacterium petrolei

Class: Nucleotide-sugar biosynthesis. Proteins placed by automatic annotation (unreviewed entries).

Sub-pathway: UDP-alpha-D-glucuronate from UDP-alpha-D-glucose
Step 1 of 1: UDP-glucose 6-dehydrogenase (EC 1.1.1.22). Genes: DR871_015220 (A0A482TDW5), DR871_015260 (A0A482TSN1), DR871_004540 (A0A482TZA5)
  UDP-alpha-D-glucose + 2 NAD(+) + H2O = UDP-alpha-D-glucuronate + 2 NADH + 3 H(+) [RHEA:23596]
